Organism: Cettia cetti. Proteins placed by automatic annotation (unreviewed entries).

Sub-pathway: 5-amino-1-(5-phospho-D-ribosyl)imidazole from N(2)-formyl-N(1)-(5-phospho-D-ribosyl)glycinamide
Step 2 of 2: phosphoribosylformylglycinamidine cyclo-ligase (EC 6.3.3.1); phosphoribosylamine--glycine ligase (EC 6.3.4.13); phosphoribosylglycinamide formyltransferase 1 (EC 2.1.2.2). Genes: Gart (CETCET_R10120, A0A7L3QV12)
  2-formamido-N(1)-(5-O-phospho-beta-D-ribosyl)acetamidine + ATP = 5-amino-1-(5-phospho-beta-D-ribosyl)imidazole + ADP + phosphate + H(+) [RHEA:23032]
  5-phospho-beta-D-ribosylamine + glycine + ATP = N(1)-(5-phospho-beta-D-ribosyl)glycinamide + ADP + phosphate + H(+) [RHEA:17453]
  N(1)-(5-phospho-beta-D-ribosyl)glycinamide + (6R)-10-formyltetrahydrofolate = N(2)-formyl-N(1)-(5-phospho-beta-D-ribosyl)glycinamide + (6S)-5,6,7,8-tetrahydrofolate + H(+) [RHEA:15053]

Sub-pathway: 5-amino-1-(5-phospho-D-ribosyl)imidazole-4-carboxamide from 5-amino-1-(5-phospho-D-ribosyl)imidazole-4-carboxylate
Step 2 of 2: adenylosuccinate lyase (EC 4.3.2.2). Genes: Adsl (CETCET_R09490, A0A7L3QSR0)
  N(6)-(1,2-dicarboxyethyl)-AMP = fumarate + AMP [RHEA:16853]
  (2S)-2-[5-amino-1-(5-phospho-beta-D-ribosyl)imidazole-4-carboxamido]succinate = 5-amino-1-(5-phospho-beta-D-ribosyl)imidazole-4-carboxamide + fumarate [RHEA:23920]

Sub-pathway: IMP from 5-formamido-1-(5-phospho-D-ribosyl)imidazole-4-carboxamide
Step 1 of 1: IMP cyclohydrolase (EC 3.5.4.10); phosphoribosylaminoimidazolecarboxamide formyltransferase (EC 2.1.2.3). Genes: Atic (CETCET_R05941, A0A7L3PZ93)
  IMP + H2O = 5-formamido-1-(5-phospho-D-ribosyl)imidazole-4-carboxamide [RHEA:18445]
  (6R)-10-formyltetrahydrofolate + 5-amino-1-(5-phospho-beta-D-ribosyl)imidazole-4-carboxamide = 5-formamido-1-(5-phospho-D-ribosyl)imidazole-4-carboxamide + (6S)-5,6,7,8-tetrahydrofolate [RHEA:22192]
  10-formyldihydrofolate + 5-amino-1-(5-phospho-beta-D-ribosyl)imidazole-4-carboxamide = 5-formamido-1-(5-phospho-D-ribosyl)imidazole-4-carboxamide + 7,8-dihydrofolate [RHEA:59144]

Not placed at a step:
Other members. Genes: Airc (CETCET_R10768, A0A7L3QS12)

Pathway: IMP biosynthesis via de novo pathway (purine metabolism) in Cettia cetti.
